3,4-dihydroxybenzoate biosynthesis in Melanomma pulvis-pyrius CBS 109.77

Class: Aromatic compound metabolism. Proteins placed by automatic annotation (unreviewed entries).

Sub-pathway: 3,4-dihydroxybenzoate from 3-dehydroquinate
Step 1 of 2: 3-dehydroquinate dehydratase (EC 4.2.1.10). Genes: qutE (K505DRAFT_320801, A0A6A6XWI4)
  3-dehydroquinate = 3-dehydroshikimate + H2O [RHEA:21096]
